Reactions with no subsystem in unclassified Veillonellaceae (metagenomic species pangenome msp_1064) (part 1 of 2)
Subsystem of Gut microbiome atlas model msp_1064, a genome-scale metabolic model of unclassified Veillonellaceae (metagenomic species pangenome msp_1064). It holds 366 reactions.

- Phosphate + PPi → H2O + Triphosphate in the cytosol. Triphosphate phosphohydrolase (EC 3.6.1.25, 3.6.1.1), no gene assigned.
- ADP + H+ + Triphosphate → ATP + PPi in the cytosol. ATP:polyphosphate phosphotransferase (EC 2.7.4.1), no gene assigned.
- AMP + H+ + Triphosphate ⇌ ADP + PPi in the cytosol. adenylate kinase (Inorganic triphosphate) (EC 2.7.4.3), no gene assigned.
- H2O + Adenosine 3-5-bisphosphate → Phosphate + AMP + H+ in the cytosol. Adenosine 3',5'-bisphosphate 3'(2')-phosphohydrolase (EC 3.1.3.7), no gene assigned.
- NH3 + S-Inosyl-L-homocysteine → H2O + S-Adenosyl-homocysteine + H+ in the cytosol. S-Adenosyl-L-homocysteine aminohydrolase (EC 3.5.4.28), no gene assigned.
- 2 S-Adenosyl-L-methionine + 2 H+ + Uroporphyrin III ⇌ 2 S-Adenosyl-homocysteine + Sirohydrochlorin in the cytosol. S-Adenosyl-L-methionine:uroporphyrin-III C-methyltransferase (EC 2.1.1.107), no gene assigned.
- S-Adenosyl-L-methionine + Cobalt-precorrin 2 ⇌ S-Adenosyl-homocysteine + H+ + Cobalt-precorrin 3 in the cytosol. S-adenosyl-L-methionine:cobalt-factor-II C20-methyltransferase (EC 2.1.1.151), no gene assigned.
- 2 S-Adenosyl-L-methionine + Cobalt-precorrin 6B ⇌ CO2 + 2 S-Adenosyl-homocysteine + H+ + Cobalt-precorrin 8 in the cytosol. precorrin-6Y C5,15-methyltransferase (decarboxylating) (EC 2.1.1.132), no gene assigned.
- 2 S-Adenosyl-L-methionine + UroporphyrinogenIII ⇌ 2 S-Adenosyl-homocysteine + 4 H+ + Sirohydrochlorin in the cytosol. uroporphyrinogen methyltransferase (EC 2.1.1.107), no gene assigned.
- Fe2+ + Sirohydrochlorin ⇌ 2 H+ + Siroheme in the cytosol. sirohydrochlorin ferrochelatase, no gene assigned.
- 54.613 H2O + 59.98 ATP + 0.001787 NAD + 4.5e-05 NADH + 0.000335 NADPH + 0.000112 NADP + 0.000168 CoA + 0.01128 NH3 + 0.000223 FAD + 0.000223 Pyridoxal phosphate + 0.000223 S-Adenosyl-L-methionine + 0.000279 Acetyl-CoA + 0.2557 L-Glutamate + 0.000223 Heme + 0.003008 Mn2+ + 0.5953 Glycine + 0.003008 Zn2+ + 0.4991 L-Alanine + 0.2091 GTP + 0.3334 L-Lysine + 0.2342 L-Aspartate + 0.000223 GSH + 0.00376 Sulfate + 0.2874 L-Arginine + 0.1298 CTP + 0.2557 L-Glutamine + 0.2097 L-Serine + 0.000223 TPP + 0.003008 Cu2+ + 0.1493 L-Methionine + 0.1401 UTP + 0.004512 Ca2+ + 0.05523 L-Tryptophan + 0.18 L-Phenylalanine + 0.134 L-Tyrosine + 3.1e-05 Malonyl-CoA + 9.8e-05 Succinyl-CoA + 0.08899 L-Cysteine + 0.000223 Tetrahydrofolate + 0.004512 Cl- + 0.4378 L-Leucine + 0.02481 dATP + 0.03327 Putrescine + 0.0921 L-Histidine + 0.000223 5-10-Methylenetetrahydrofolate + 0.2148 L-Proline + 0.2342 L-Asparagine + 0.003008 Co2+ + 0.4119 L-Valine + 0.2465 L-Threonine + 0.000223 10-Formyltetrahydrofolate + 0.000223 Chorismate + 0.000223 Riboflavin + 0.02561 dGTP + 0.007519 Mg + 0.006744 Spermidine + 0.2823 L-Isoleucine + 0.000223 5-Methyltetrahydrofolate + 0.02561 dCTP + 0.02481 TTP + 0.000223 Siroheme + 5.5e-05 Bactoprenyl diphosphate + 0.006767 Fe2+ + 0.006767 fe3 + 0.001345 two linked disacharide tripeptide murein units (uncrosslinked, middle of chain) + 0.000605 two disacharide linked murein units, tripeptide crosslinked tetrapeptide (A2pm->D-ala) (middle of chain) + 0.005381 two linked disacharide tetrapeptide murein units (uncrosslinked, middle of chain) + 0.005448 two disacharide linked murein units, tetrapeptide corsslinked tetrapeptide (A2pm->D-ala) (middle of chain) + 0.000673 three disacharide linked murein units (tetrapeptide crosslinked tetrapeptide (A2pm->D-ala) & tetrapeptide corsslinked tetrapeptide (A2pm->D-ala)) (middle of chain) → 59.81 ADP + 58.8062 Phosphate + 0.7498 PPi + 59.81 H+ + Biomass in the cytosol. Biomass_Bacteria, no gene assigned.
- H2O + Acetamide → NH3 + Acetate in the cytosol. Acetamide amidohydrolase (EC 3.5.1.4), no gene assigned.
- Selenocysteine + O-Acetylhomoserine ⇌ Acetate + H+ + Selenocystathionine in the cytosol. O-Acetylhomoserine succinate-lyase (adding cysteine) (EC 2.5.1.48), no gene assigned.
- ATP + Acetate + H+ + Citrate (pro-3S)-lyase (thiol form) ⇌ PPi + AMP + Citrate (pro-3S)-lyase (acetyl form) in the cytosol. Acetate:citrate-(pro-3S)-lyase(thiol-form) ligase (AMP-forming) (EC 6.2.1.22), no gene assigned.
- H2O + Selenocystathionine ⇌ NH3 + 2-Oxobutyrate + Selenocysteine in the cytosol. Selenocystathionine Lysteine-lyase (deaminating) (EC 4.4.1.1), no gene assigned.
- CoA + 2-Oxobutyrate + Oxidizedferredoxin ⇌ CO2 + H+ + Propionyl-CoA + Reducedferredoxin in the cytosol. 2-oxobutanoate:ferredoxin 2-oxidoreductase (CoA-propionylating) (EC 1.2.7.1, 1.2.7.2), no gene assigned.
- CO2 + H+ + Succinyl-CoA + Reducedferredoxin ⇌ CoA + 2-Oxoglutarate + Oxidizedferredoxin in the cytosol. 2-oxoglutarate synthase (rev) (EC 1.2.7.3), no gene assigned.
- NADH + 2-Oxoglutarate + H+ → NAD + 2-Hydroxyglutarate in the cytosol. rxn11732 (EC 1.1.1.95), no gene assigned.
- 2-Oxoglutarate + D-Lysine ⇌ L-Glutamate + 2-Oxo-6-aminocaproate in the cytosol. D-Lysine:2-oxoglutarate aminotransferase (EC 2.6.1.21), no gene assigned.
- ATP + L-Glutamate + 10-Formyltetrahydrofolate → ADP + Phosphate + H+ + 10-Formyl-THF-L-glutamate in the cytosol. 10-Formyltetrahydrofolate:L-glutamate ligase (ADP-forming) (EC 6.3.2.12, 6.3.2.17), no gene assigned.
- ATP + L-Glutamate + 10-Formyl-THF-L-glutamate → ADP + Phosphate + H+ + 10-Formyl-THF-polyglutamate in the cytosol. 10-Formyltetrahydrofolyl L-glutamate:L-glutamate gamma-ligase (EC 6.3.2.17), no gene assigned.
- L-Glutamate + Aromatic oxo acid → 2-Oxoglutarate + 3 H+ + Aromatic amino acid in the cytosol. Aromatic-amino-acid:2-oxoglutarate aminotransferase (EC 2.6.1.57), no gene assigned.
- L-Glutamate + H+ + L-3-Cyanoalanine → H2O + CO2 + gamma-Glutamyl-3-aminopropiononitrile in the cytosol. (5-Glutamyl)-peptide:amino-acid 5-glutamyltransferase (EC 2.3.2.2), no gene assigned.
- H2O + R-S-Glutathione ⇌ L-Glutamate + R-S-Alanylglycine in the cytosol. (5-Glutamyl)-peptide:amino-acid 5-glutamyltransferase (EC 2.3.2.2), no gene assigned.
- CoA + Pyruvate + Oxidizedferredoxin → CO2 + Acetyl-CoA + H+ + Reducedferredoxin in the cytosol. rxn05938 (EC 1.2.7.1), no gene assigned.
- Acetyl-CoA + Spermidine → CoA + H+ + N8-Acetylspermidine in the cytosol. Spermidine acetyltransferase (N8) (EC 2.3.1.57), no gene assigned.
- 2 Acetyl-CoA + Spermine → 2 CoA + 2 H+ + N1,N12-Diacetylspermine in the cytosol. Spermidine acetyltransferase (spermine) (EC 2.3.1.57), no gene assigned.
- Acetyl-CoA + Histone-L-lysine → CoA + Acetylhistone in the cytosol. Acetyl-CoA:histone acetyltransferase (EC 2.3.1.48), no gene assigned.
- Acetyl-CoA + Phosphinothricin ⇌ CoA + N-Acetylphinothricin in the cytosol. acetyl-CoA:phosphinothricin N-acetyltransferase (EC 2.3.1.183), no gene assigned.
- NADH + Oxidizedferredoxin → NAD + H+ + Reducedferredoxin in the cytosol. Ferredoxin:NAD oxidoreductase (EC 1.18.1.3), no gene assigned.
- CoA + 2-Amino-acetoacetate → Acetyl-CoA + Glycine in the cytosol. Acetyl-CoA:glycine C-acetyltransferase (EC 2.3.1.29), no gene assigned.
- Glycine + H+ + Lipoamide ⇌ CO2 + S-aminomethyldihydrolipoamide in the cytosol. glycine-cleavage complex (lipoamide), mitochondrial (EC 1.4.4.2), no gene assigned.
- Tetrahydrofolate + S-aminomethyldihydrolipoamide ⇌ NH3 + 5-10-Methylenetetrahydrofolate + Dihydrolipoamide in the cytosol. glycine-cleavage system (lipoamide) irreversible, mitochondrial (EC 2.1.2.10), no gene assigned.
- 5-10-Methylenetetrahydrofolate + FADH2 ⇌ FAD + 5-Methyltetrahydrofolate in the cytosol. 5-Methyltetrahyfrofolate:(acceptor) oxidoreductase (EC 1.5.1.20, 1.7.99.5), no gene assigned.
- 5-10-Methylenetetrahydrofolate + FADH2 + tRNA UpsiC → FAD + Tetrahydrofolate + tRNA TpsiC in the cytosol. 5,10-Methylenetetrahydrofolate:tRNA-UpsiC (EC 2.1.1.74), no gene assigned.
- NAD + Tetrahydrofolate → NADH + 3 H+ + Folate in the cytosol. 5,6,7,8-Tetrahydrofolate:NAD+ oxidoreductase (EC 1.5.1.3), no gene assigned.
- NADP + Tetrahydrofolate → NADPH + 3 H+ + Folate in the cytosol. 5,6,7,8-Tetrahydrofolate:NADP+ oxidoreductase (EC 1.5.1.3), no gene assigned.
- 5-10-Methylenetetrahydrofolate + dUMP + FMNH2 ⇌ FMN + Tetrahydrofolate + dTMP in the cytosol. TMDSf (EC 2.1.1.45), no gene assigned.
- CoA + Pyruvate + FMN + H+ → CO2 + Acetyl-CoA + FMNH2 in the cytosol. PDH2 (EC 1.2.7.1), no gene assigned.
- NAD + Dihydrolipoamide ⇌ NADH + H+ + Lipoamide in the cytosol. Dihydrolipoamide:NAD+ oxidoreductase (EC 1.8.1.4), no gene assigned.
- Glycine + H+ + L-Cysteine + D-Xylulose5-phosphate + O-Acetyl-L-homoserine → 3 H2O + CO2 + NH3 + Pyruvate + Acetate + GABA + 4-Methyl-5--2-phosphoethyl-thiazole in the cytosol. thiazole phosphate synthesis (xylulose 5-phosphate), yeast-specific, no gene assigned.
- H2O + Cystathionine ⇌ NH3 + Pyruvate + Homocysteine in the cytosol. Cystathionine L-homocysteine-lyase (deaminating) (EC 4.4.1.8), no gene assigned.
- Pyruvate + TTP ⇌ Phosphoenolpyruvate + dTDP in the cytosol. rxn90005 (EC 2.7.1.40), no gene assigned.
- ATP + D-Fructose → ADP + D-fructose-6-phosphate in the cytosol. ATP:D-fructose 6-phosphotransferase (EC 2.7.1.1, 2.7.1.4), no gene assigned.
- PPi + D-fructose-6-phosphate → Phosphate + H+ + D-fructose-1,6-bisphosphate in the cytosol. Pyrophosphate:D-fructose-6-phosphate 1-phosphotransferase (EC 2.7.1.90), no gene assigned.
- CTP + D-fructose-6-phosphate → CDP + D-fructose-1,6-bisphosphate in the cytosol. CTP:D-fructose-6-phosphate 1-phosphotransferase (EC 2.7.1.11), no gene assigned.
- UTP + D-fructose-6-phosphate → UDP + D-fructose-1,6-bisphosphate in the cytosol. UTP:D-fructose-6-phosphate 1-phosphotransferase (EC 2.7.1.11), no gene assigned.
- ITP + D-fructose-6-phosphate → IDP + D-fructose-1,6-bisphosphate in the cytosol. ITP:D-fructose-6-phosphate 1-phosphotransferase (EC 2.7.1.11), no gene assigned.
- AMP + ITP ⇌ ADP + IDP in the cytosol. adentylate kinase (ITP) (EC 2.7.4.3), no gene assigned.
- D-glucose-6-phosphate ⇌ D-fructose-6-phosphate in the cytosol. D-Glucose-6-phosphate ketol-isomerase (EC 5.3.1.9), no gene assigned.
- H2O + cellobiose 6-phoshate → D-Glucose + D-glucose-6-phosphate in the cytosol. 6-Phospho-beta-D-glucosyl-(1,4)-D-gluxose glucohydrolase (EC 3.2.1.86), no gene assigned.
- Maltose + Maltohexaose ⇌ D-Glucose + Maltoheptaose in the cytosol. Amylomaltase (maltohexaose) (EC 2.4.1.25), no gene assigned.
- H2O + Glycerophosphodiester → Alcohol + Glycerol-3-phosphate in the cytosol. Glycerophosphodiester glycerophosphohydrolase (EC 3.1.4.46), no gene assigned.
- H2O + Alcohol + R-S-S-R → 2 RSH + ROOH in the cytosol. thiol-containing-reductant:hydroperoxide oxidoreductase (EC 1.11.1.15), no gene assigned.
- 2 RSH + ROOH ⇌ H2O + ROH + R-S-S-R in the cytosol. thiol-containing-reductant:hydroperoxide oxidoreductase (EC 1.11.1.15), no gene assigned.
- Glycerol-3-phosphate + 0.1 Palmitoyl-CoA + 0.03 strcoa + 0.03 Myristoyl-CoA + 0.07 fa11coa + 0.17 fa12coa + 0.01 fa1coa + 0.2 fa3coa + 0.34 fa4coa + 0.05 fa6coa ⇌ CoA + 0.01 1ag3p_BS in the cytosol. G3POA_BS (EC 2.3.1.15), no gene assigned.
- Glycerol-3-phosphate + 0.1 Palmitoyl-CoA + 0.03 strcoa + 0.03 Myristoyl-CoA + 0.07 Iso-C17:0 CoA + 0.17 Anteiso-C17:0 CoA + 0.01 Iso-C14:0 CoA + 0.2 Iso-C15:0 CoA + 0.34 Anteiso-C15:0 CoA + 0.05 Iso-C16:0 CoA ⇌ CoA + 0.01 1ag3p_BS in the cytosol. glycerol-3-phosphate O-acyltransferase (EC 2.3.1.15), no gene assigned.
- Glycerol-3-phosphate + Dodecanoyl-ACP → ACP + 1-dodecanoyl-sn-glycerol 3-phosphate in the cytosol. glycerol-3-phosphate acyltransferase (C12:0) (EC 2.3.1.15), no gene assigned.
- CoA + Myristoyl-ACP ⇌ Myristoyl-CoA + ACP in the cytosol. tetradecanoyl-ACP:[acyl-carrier-protein] transferase (EC 2.3.1.1), no gene assigned.
- Glycerol-3-phosphate + Myristoyl-CoA → CoA + 1-tetradecanoyl-sn-glycerol 3-phosphate in the cytosol. myristoyl-glycerol-3-phosphate O-acyltransferase (EC 2.3.1.15), no gene assigned.
- Myristoyl-ACP + 1-tetradecanoyl-sn-glycerol 3-phosphate → ACP + 1,2-ditetradecanoyl-sn-glycerol 3-phosphate in the cytosol. 1-tetradecanoyl-sn-glycerol 3-phosphate O-acyltransferase (n-C14:0) (EC 2.3.1.51), no gene assigned.
- Tetradecenoyl-ACP + 1-tetradec-7-enoyl-sn-glycerol 3-phosphate ⇌ ACP + 1,2-ditetradec-7-enoyl-sn-glycerol 3-phosphate in the cytosol. 1-tetradec-7-enoyl-sn-glycerol 3-phosphate O-acyltransferase (n-C14:1) (EC 2.3.1.51), no gene assigned.
- Octadecenoyl-ACP + 1-octadec-11-enoyl-sn-glycerol 3-phosphate ⇌ ACP + 1,2-dioctadec-11-enoyl-sn-glycerol 3-phosphate in the cytosol. 1-octadec-7-enoyl-sn-glycerol 3-phosphate O-acyltransferase (n-C18:1) (EC 2.3.1.51), no gene assigned.
- Glycerol-3-phosphate + Tetradecenoyl-ACP ⇌ ACP + 1-tetradec-7-enoyl-sn-glycerol 3-phosphate in the cytosol. glycerol-3-phosphate acyltransferase (C14:1) (EC 2.3.1.15), no gene assigned.
- Glycerol-3-phosphate + Octadecenoyl-ACP ⇌ ACP + 1-octadec-11-enoyl-sn-glycerol 3-phosphate in the cytosol. glycerol-3-phosphate acyltransferase (C18:1) (EC 2.3.1.15), no gene assigned.
- H2O + 1-octadec-11-enoyl-sn-glycerol 3-phosphate → H+ + Glycerol-3-phosphate + octadecenoate in the cytosol. Lysophospholipase L1 (2-acylglycerophosphotidate, n-C18:1) (periplasm) (EC 3.1.1.5), no gene assigned.
- Glycerol-3-phosphate + Myristoyl-ACP → ACP + 1-tetradecanoyl-sn-glycerol 3-phosphate in the cytosol. glycerol-3-phosphate acyltransferase (C14:0) (EC 2.3.1.15), no gene assigned.
- H2O + 1-tetradecanoyl-sn-glycerol 3-phosphate → H+ + Glycerol-3-phosphate + Myristic acid in the cytosol. Lysophospholipase L1 (2-acylglycerophosphotidate, n-C14:0) (periplasm) (EC 3.1.1.5), no gene assigned.
- Glycerol-3-phosphate + Palmitoyl-ACP → ACP + 1-hexadecanoyl-sn-glycerol 3-phosphate in the cytosol. glycerol-3-phosphate acyltransferase (C16:0) (EC 2.3.1.15), no gene assigned.
- Palmitoyl-ACP + 1-hexadecanoyl-sn-glycerol 3-phosphate → ACP + 1,2-dihexadecanoyl-sn-glycerol 3-phosphate in the cytosol. 1-hexadecanoyl-sn-glycerol 3-phosphate O-acyltransferase (n-C16:0) (EC 2.3.1.51), no gene assigned.
- CTP + 1,2-dihexadecanoyl-sn-glycerol 3-phosphate ⇌ PPi + CDP-1,2-dihexadecanoylglycerol in the cytosol. CDP-diacylglycerol synthetase (n-C16:0) (EC 2.7.7.41), no gene assigned.
- L-Serine + CDP-1,2-dihexadecanoylglycerol → CMP + H+ + phosphatidylserine dihexadecanoyl in the cytosol. Phosphatidylserine syntase (n-C16:0) (EC 2.7.8.8), no gene assigned.
- 2 H+ + phosphatidylserine dihexadecanoyl ⇌ CO2 + phosphatidylethanolamine dihexadecanoyl in the cytosol. Phosphatidylserine decarboxylase (n-C16:0) (EC 4.1.1.65), no gene assigned.
- H2O + 1-hexadecanoyl-sn-glycerol 3-phosphate → H+ + Glycerol-3-phosphate + Palmitate in the cytosol. Lysophospholipase L1 (2-acylglycerophosphotidate, n-C16:0) (periplasm) (EC 3.1.1.5), no gene assigned.
- Glycerol-3-phosphate + Hexadecenoyl-ACP → ACP + 1-hexadec-9-enoyl-sn-glycerol 3-phosphate in the cytosol. glycerol-3-phosphate acyltransferase (C16:1) (EC 2.3.1.15), no gene assigned.
- Hexadecenoyl-ACP + 1-hexadec-9-enoyl-sn-glycerol 3-phosphate → ACP + 1,2-dihexadec-9-enoyl-sn-glycerol 3-phosphate in the cytosol. 1-hexadec-7-enoyl-sn-glycerol 3-phosphate O-acyltransferase (n-C16:1) (EC 2.3.1.51), no gene assigned.
- CTP + 1,2-dihexadec-9-enoyl-sn-glycerol 3-phosphate ⇌ PPi + CDP-1,2-dihexadec-9-enoylglycerol in the cytosol. CDP-diacylglycerol synthetase (n-C16:1) (EC 2.7.7.41), no gene assigned.
- L-Serine + CDP-1,2-dihexadec-9-enoylglycerol → CMP + H+ + phosphatidylserine dihexadec-9-enoyl in the cytosol. Phosphatidylserine syntase (n-C16:1) (EC 2.7.8.8), no gene assigned.
- 2 H+ + phosphatidylserine dihexadec-9-enoyl ⇌ CO2 + phosphatidylethanolamine dihexadec-9enoyl in the cytosol. Phosphatidylserine decarboxylase (n-C16:1) (EC 4.1.1.65), no gene assigned.
- 2 S-Adenosyl-L-methionine + phosphatidylethanolamine dihexadec-9enoyl → 2 S-Adenosyl-homocysteine + 3 H+ + cyclopropane phosphatidylethanolamine dihexadec-9,10-cyclo-anoyl in the cytosol. cyclopropane fatty acid synthase (Phosphatidylethanolamine, n-C16:0) (EC 2.1.1.79), no gene assigned.
- H2O + 1-hexadec-9-enoyl-sn-glycerol 3-phosphate → H+ + Glycerol-3-phosphate + hexadecenoate in the cytosol. Lysophospholipase L1 (2-acylglycerophosphotidate, n-C16:1) (periplasm) (EC 3.1.1.5), no gene assigned.
- Glycerol-3-phosphate + Octadecanoyl-ACP → ACP + 1-octadecanoyl-sn-glycerol 3-phosphate in the cytosol. glycerol-3-phosphate acyltransferase (C18:0) (EC 2.3.1.15), no gene assigned.
- Octadecanoyl-ACP + 1-octadecanoyl-sn-glycerol 3-phosphate → ACP + 1,2-dioctadecanoyl-sn-glycerol 3-phosphate in the cytosol. 1-octadecanoyl-sn-glycerol 3-phosphate O-acyltransferase (n-C18:0) (EC 2.3.1.51), no gene assigned.
- CTP + 1,2-dioctadecanoyl-sn-glycerol 3-phosphate ⇌ PPi + CDP-1,2-dioctadecanoylglycerol in the cytosol. CDP-diacylglycerol synthetase (n-C18:0) (EC 2.7.7.41), no gene assigned.
- L-Serine + CDP-1,2-dioctadecanoylglycerol → CMP + H+ + phosphatidylserine dioctadecanoyl in the cytosol. Phosphatidylserine syntase (n-C18:0) (EC 2.7.8.8), no gene assigned.
- 2 H+ + phosphatidylserine dioctadecanoyl ⇌ CO2 + phosphatidylethanolamine dioctadecanoyl in the cytosol. Phosphatidylserine decarboxylase (n-C18:0) (EC 4.1.1.65), no gene assigned.
- H2O + 1-octadecanoyl-sn-glycerol 3-phosphate → H+ + Glycerol-3-phosphate + ocdca in the cytosol. Lysophospholipase L1 (2-acylglycerophosphotidate, n-C18:0) (periplasm) (EC 3.1.1.5), no gene assigned.
- Glycerol-3-phosphate + Palmitoyl-CoA → CoA + 1-hexadecanoyl-sn-glycerol 3-phosphate in the cytosol. palmitoyl-glycerol-3-phosphate O-acyltransferase (EC 2.3.1.15), no gene assigned.
- Palmitoyl-CoA + 1-hexadecanoyl-sn-glycerol 3-phosphate → CoA + 1,2-dihexadecanoyl-sn-glycerol 3-phosphate in the cytosol. palmitoyl-1-acylglycerol-3-phosphate O-acyltransferase (EC 2.3.1.51), no gene assigned.
- Glycerol-3-phosphate + fa11coa → CoA + 1-isoheptadecanoyl-sn-glycerol 3-phosphate in the cytosol. isoheptadecanoyl-glycerol-3-phosphate O-acyltransferase (EC 2.3.1.15), no gene assigned.
- fa11coa + 1-isoheptadecanoyl-sn-glycerol 3-phosphate → CoA + 1,2-diisoheptadecanoyl-sn-glycerol 3-phosphate in the cytosol. isoheptadecanoyl-1-acylglycerol-3-phosphate O-acyltransferase (EC 2.3.1.51), no gene assigned.
- CTP + 1,2-diisoheptadecanoyl-sn-glycerol 3-phosphate ⇌ PPi + CDP-1,2-diisoheptadecanoylglycerol in the cytosol. isoheptadecanoyl-phosphatidate cytidylyltransferase (EC 2.7.7.41), no gene assigned.
- L-Serine + CDP-1,2-diisoheptadecanoylglycerol → CMP + H+ + Diisoheptadecanoylphosphatidylserine in the cytosol. isoheptadecanoyl-CDPdiacylglycerol-serine O-phosphatidyltransferase (EC 2.7.8.8), no gene assigned.
- Glycerol-3-phosphate + fa12coa → CoA + 1-anteisoheptadecanoyl-sn-glycerol 3-phosphate in the cytosol. anteisoheptadecanoyl-glycerol-3-phosphate O-acyltransferase (EC 2.3.1.15), no gene assigned.
- fa12coa + 1-anteisoheptadecanoyl-sn-glycerol 3-phosphate → CoA + 1,2-dianteisoheptadecanoyl-sn-glycerol 3-phosphate in the cytosol. anteisoheptadecanoyl-1-acylglycerol-3-phosphate O-acyltransferase (EC 2.3.1.51), no gene assigned.
- CTP + 1,2-dianteisoheptadecanoyl-sn-glycerol 3-phosphate ⇌ PPi + CDP-1,2-dianteisoheptadecanoylglycerol in the cytosol. anteisoheptadecanoyl-phosphatidate cytidylyltransferase (EC 2.7.7.41), no gene assigned.
- L-Serine + CDP-1,2-dianteisoheptadecanoylglycerol → CMP + H+ + Dianteisoheptadecanoylphosphatidylserine in the cytosol. anteisoheptadecanoyl-CDPdiacylglycerol-serine O-phosphatidyltransferase (EC 2.7.8.8), no gene assigned.
- Glycerol-3-phosphate + fa1coa → CoA + 1-isotetradecanoyl-sn-glycerol 3-phosphate in the cytosol. isotetradecanoyl-glycerol-3-phosphate O-acyltransferase (EC 2.3.1.15), no gene assigned.
- fa1coa + 1-isotetradecanoyl-sn-glycerol 3-phosphate → CoA + 1,2-diisotetradecanoyl-sn-glycerol 3-phosphate in the cytosol. isotetradecanoyl-1-acylglycerol-3-phosphate O-acyltransferase (EC 2.3.1.51), no gene assigned.
- CTP + 1,2-diisotetradecanoyl-sn-glycerol 3-phosphate ⇌ PPi + CDP-1,2-diisotetradecanoylglycerol in the cytosol. isotetradecanoyl-phosphatidate cytidylyltransferase (EC 2.7.7.41), no gene assigned.
- L-Serine + CDP-1,2-diisotetradecanoylglycerol → CMP + H+ + Diisotetradecanoylphosphatidylserine in the cytosol. isotetradecanoyl-CDPdiacylglycerol-serine O-phosphatidyltransferase (EC 2.7.8.8), no gene assigned.
- Glycerol-3-phosphate + fa3coa → CoA + 1-isopentadecanoyl-sn-glycerol 3-phosphate in the cytosol. isopentadecanoyl-glycerol-3-phosphate O-acyltransferase (EC 2.3.1.15), no gene assigned.
- fa3coa + 1-isopentadecanoyl-sn-glycerol 3-phosphate → CoA + 1,2-diisopentadecanoyl-sn-glycerol 3-phosphate in the cytosol. isopentadecanoyl-1-acylglycerol-3-phosphate O-acyltransferase (EC 2.3.1.51), no gene assigned.
- CTP + 1,2-diisopentadecanoyl-sn-glycerol 3-phosphate ⇌ PPi + CDP-1,2-diisopentadecanoylglycerol in the cytosol. isopentadecanoyl-phosphatidate cytidylyltransferase (EC 2.7.7.41), no gene assigned.
- L-Serine + CDP-1,2-diisopentadecanoylglycerol → CMP + H+ + Diisopentadecanoylphosphatidylserine in the cytosol. isopentadecanoyl-CDPdiacylglycerol-serine O-phosphatidyltransferase (EC 2.7.8.8), no gene assigned.
- Glycerol-3-phosphate + fa4coa → CoA + 1-anteisopentadecanoyl-sn-glycerol 3-phosphate in the cytosol. anteisopentadecanoyl-glycerol-3-phosphate O-acyltransferase (EC 2.3.1.15), no gene assigned.
- fa4coa + 1-anteisopentadecanoyl-sn-glycerol 3-phosphate → CoA + 1,2-dianteisopentadecanoyl-sn-glycerol 3-phosphate in the cytosol. anteisopentadecanoyl-1-acylglycerol-3-phosphate O-acyltransferase (EC 2.3.1.51), no gene assigned.
- CTP + 1,2-dianteisopentadecanoyl-sn-glycerol 3-phosphate ⇌ PPi + CDP-1,2-dianteisopentadecanoylglycerol in the cytosol. anteisopentadecanoyl-phosphatidate cytidylyltransferase (EC 2.7.7.41), no gene assigned.
- L-Serine + CDP-1,2-dianteisopentadecanoylglycerol → CMP + H+ + Dianteisopentadecanoylphosphatidylserine in the cytosol. anteisopentadecanoyl-CDPdiacylglycerol-serine O-phosphatidyltransferase (EC 2.7.8.8), no gene assigned.
- Glycerol-3-phosphate + fa6coa → CoA + 1-isohexadecanoyl-sn-glycerol 3-phosphate in the cytosol. isohexadecanoyl-glycerol-3-phosphate O-acyltransferase (EC 2.3.1.15), no gene assigned.
- fa6coa + 1-isohexadecanoyl-sn-glycerol 3-phosphate → CoA + 1,2-diisohexadecanoyl-sn-glycerol 3-phosphate in the cytosol. isohexadecanoyl-1-acylglycerol-3-phosphate O-acyltransferase (EC 2.3.1.51), no gene assigned.
- CTP + 1,2-diisohexadecanoyl-sn-glycerol 3-phosphate ⇌ PPi + CDP-1,2-diisohexadecanoylglycerol in the cytosol. isohexadecanoyl-phosphatidate cytidylyltransferase (EC 2.7.7.41), no gene assigned.
- L-Serine + CDP-1,2-diisohexadecanoylglycerol → CMP + H+ + Diisohexadecanoylphosphatidylserine in the cytosol. isohexadecanoyl-CDPdiacylglycerol-serine O-phosphatidyltransferase (EC 2.7.8.8), no gene assigned.
- strcoa + 1-octadecanoyl-sn-glycerol 3-phosphate → CoA + 1,2-dioctadecanoyl-sn-glycerol 3-phosphate in the cytosol. stearoyl-1-acylglycerol-3-phosphate O-acyltransferase (EC 2.3.1.51), no gene assigned.
- Myristoyl-CoA + 1-tetradecanoyl-sn-glycerol 3-phosphate → CoA + 1,2-ditetradecanoyl-sn-glycerol 3-phosphate in the cytosol. myristoyl-1-acylglycerol-3-phosphate O-acyltransferase (EC 2.3.1.51), no gene assigned.
- CTP + 1,2-ditetradecanoyl-sn-glycerol 3-phosphate ⇌ PPi + CDP-1,2-ditetradecanoylglycerol in the cytosol. CDP-diacylglycerol synthetase (n-C14:0) (EC 2.7.7.41), no gene assigned.
- L-Serine + CDP-1,2-ditetradecanoylglycerol → CMP + H+ + phosphatidylserine ditetradecanoyl in the cytosol. Phosphatidylserine syntase (n-C14:0) (EC 2.7.8.8), no gene assigned.
- 2 H+ + phosphatidylserine ditetradecanoyl ⇌ CO2 + phosphatidylethanolamine ditetradecanoyl in the cytosol. Phosphatidylserine decarboxylase (n-C14:0) (EC 4.1.1.65), no gene assigned.
- H2O + 1-tetradec-7-enoyl-sn-glycerol 3-phosphate → H+ + Glycerol-3-phosphate + tetradecenoate in the cytosol. Lysophospholipase L1 (2-acylglycerophosphotidate, n-C14:1) (periplasm) (EC 3.1.1.5), no gene assigned.
- CTP + 1,2-dioctadec-11-enoyl-sn-glycerol 3-phosphate ⇌ PPi + CDP-1,2-dioctadec-11-enoylglycerol in the cytosol. CDP-diacylglycerol synthetase (n-C18:1) (EC 2.7.7.41), no gene assigned.
- L-Serine + CDP-1,2-dioctadec-11-enoylglycerol → CMP + H+ + phosphatidylserine dioctadec-11-enoyl in the cytosol. Phosphatidylserine syntase (n-C18:1) (EC 2.7.8.8), no gene assigned.
- 2 H+ + phosphatidylserine dioctadec-11-enoyl ⇌ CO2 + phosphatidylethanolamine dioctadec-11-enoyl in the cytosol. Phosphatidylserine decarboxylase (n-C18:1) (EC 4.1.1.65), no gene assigned.
- 2 S-Adenosyl-L-methionine + phosphatidylethanolamine dioctadec-11-enoyl → 2 S-Adenosyl-homocysteine + 3 H+ + cyclopropane phosphatidylethanolamine dioctadec-11,12-cyclo-anoyl in the cytosol. cyclopropane fatty acid synthase (Phosphatidylethanolamine, n-C18:0) (EC 2.1.1.79), no gene assigned.
- CTP + 1,2-ditetradec-7-enoyl-sn-glycerol 3-phosphate ⇌ PPi + CDP-1,2-ditetradec-7-enoylglycerol in the cytosol. CDP-diacylglycerol synthetase (n-C14:1) (EC 2.7.7.41), no gene assigned.
- L-Serine + CDP-1,2-ditetradec-7-enoylglycerol → CMP + H+ + phosphatidylserine ditetradec-7-enoyl in the cytosol. Phosphatidylserine syntase (n-C14:1) (EC 2.7.8.8), no gene assigned.
- 2 H+ + phosphatidylserine ditetradec-7-enoyl ⇌ CO2 + phosphatidylethanolamine ditetradec-7-enoyl in the cytosol. Phosphatidylserine decarboxylase (n-C14:1) (EC 4.1.1.65), no gene assigned.
- Dodecanoyl-ACP + 1-dodecanoyl-sn-glycerol 3-phosphate → ACP + 1,2-didodecanoyl-sn-glycerol 3-phosphate in the cytosol. 1-tetradecanoyl-sn-glycerol 3-phosphate O-acyltransferase (n-C12:0) (EC 2.3.1.51), no gene assigned.
- CTP + 1,2-didodecanoyl-sn-glycerol 3-phosphate ⇌ PPi + CDP-1,2-didodecanoylglycerol in the cytosol. CDP-diacylglycerol synthetase (n-C12:0) (EC 2.7.7.41), no gene assigned.
- L-Serine + CDP-1,2-didodecanoylglycerol → CMP + H+ + phosphatidylserine didodecanoyl in the cytosol. Phosphatidylserine syntase (n-C12:0) (EC 2.7.8.8), no gene assigned.
- 2 H+ + phosphatidylserine didodecanoyl ⇌ CO2 + phosphatidylethanolamine didodecanoyl in the cytosol. Phosphatidylserine decarboxylase (n-C12:0) (EC 4.1.1.65), no gene assigned.
- H2O + 1-dodecanoyl-sn-glycerol 3-phosphate → H+ + Glycerol-3-phosphate + ddca in the cytosol. Lysophospholipase L1 (2-acylglycerophosphotidate, n-C12:0) (periplasm) (EC 3.1.1.5), no gene assigned.
- H2O + Glycerone-phosphate → Phosphate + H+ + Glycerone in the cytosol. Glycerone phosphate phosphohydrolase (alkaline optimum) (EC 3.1.3.1), no gene assigned.
- 2 S + Dethiobiotin → BIOT + H2S in the cytosol. Dethiobiotin:sulfur sulfurtransferase (EC 2.8.1.6), no gene assigned.
- ATP + H+ + BIOT + Apo-[acetyl-CoA carboxylase] → PPi + AMP + Holo-[acetyl-CoA carboxylase] in the cytosol. Biotin:apo-[acetyl-CoA:carbondioxide ligase (ADP-forming)] ligase (EC 6.3.4.15), no gene assigned.
- H2O + sn-glycero-3-Phospho-1-inositol → Glycerol-3-phosphate + L-Inositol in the cytosol. sn-Glycero-3-phospho-1-inositol glycerophosphohydrolase (EC 3.1.4.44, 3.1.4.46), no gene assigned.
- H2O + S-Ribosylhomocysteine → D-Ribose + Homocysteine in the cytosol. S-(5-deoxy-D-ribos-5-yl)-L-homocysteine homocysteine-lyase (EC 4.4.1.21), no gene assigned.
- H2O + Nebularine ⇌ D-Ribose + Purine in the cytosol. N-D-ribosylpurine ribohydrolase (EC 3.2.2.1), no gene assigned.
- NADH + H+ + 2-Butenoate → NAD + Butyrate in the cytosol. butanoate:NAD+ delta2-oxidoreductase (EC 1.3.1.31), no gene assigned.
- CTP + Sedoheptulose7-phosphate → CDP + Sedoheptulose 1,7-bisphosphate in the cytosol. CTP:Sedoheptulose 7-phosphate 1-phosphotransferase (EC 2.7.1.11), no gene assigned.
- UTP + Sedoheptulose7-phosphate → UDP + Sedoheptulose 1,7-bisphosphate in the cytosol. UTP:Sedoheptulose 7-phosphate 1-phosphotransferase (EC 2.7.1.11), no gene assigned.
- ITP + Sedoheptulose7-phosphate → IDP + Sedoheptulose 1,7-bisphosphate in the cytosol. ITP:Sedoheptulose 7-phosphate 1-phosphotransferase (EC 2.7.1.11), no gene assigned.
- Succinyl-CoA + Meglutol ⇌ Succinate + HMG-CoA in the cytosol. succinyl-CoA:3-hydroxy-3-methylglutarate CoA-transferase (EC 2.8.3.13), no gene assigned.
- Succinate + Cystathionine ⇌ L-Cysteine + O-Succinyl-L-homoserine in the cytosol. O-Succinyl-L-homoserine succinate-lyase (adding cysteine) (EC 2.5.1.48, 4.2.99.9), no gene assigned.
- CTP + L-Cysteine + 4-phosphopantothenate → Phosphate + H+ + CDP + (R)-4'-Phosphopantothenoyl-L-cysteine in the cytosol. phosphopantothenate-cysteine ligase (EC 6.3.2.5), no gene assigned.
- H2O + Pyrimidine 5'-nucleotide → 3 H+ + ribose-5-phosphate + Pyrimidine in the cytosol. Pyrimidine-5'-nucleotide phosphoribo(deoxyribo)hydrolase (EC 3.2.2.10), no gene assigned.
- TPP + Sedoheptulose7-phosphate ⇌ ribose-5-phosphate + 2-(1,2-Dihydroxyethyl)-TPP in the cytosol. D-Sedoheptulose-7-phosphate:thiamin diphosphate (EC 2.2.1.1), no gene assigned.
- TPP + D-Xylulose5-phosphate ⇌ Glyceraldehyde3-phosphate + 2-(1,2-Dihydroxyethyl)-TPP in the cytosol. D-xylulose-5-phosphate:thiamin diphosphate (EC 2.2.1.1, 2.2.1.3), no gene assigned.
- Phosphate + N-D-Ribosylpyrimidine ⇌ Pyrimidine + Ribose 1-phosphate in the cytosol. Pyrimidine-nucleoside:orthophosphate alpha-D-ribosyltransferase (EC 2.4.2.2), no gene assigned.
- ATP + Streptomycin → PPi + 3''-Adenylylstreptomycin in the cytosol. ATP:streptomycin 3''-adenylyltransferase (EC 2.7.7.47), no gene assigned.
- H2O + 3-Lysolecithin → Carboxylic acid + H+ + Glycerophosphocholine in the cytosol. 2-Acyl-sn-glycero-3-phosphocholine acylhydrolase (EC 3.1.1.5), no gene assigned.
- H2O + NAD + 2-Propyn-1-al → NADH + 2 H+ + Propynoate in the cytosol. 2-Propyn-1-al:NAD+ oxidoreductase (EC 1.2.1.3), no gene assigned.
- H+ + ALCTT ⇌ CO2 + ACTN in the cytosol. 2-Acetolactate carboxy-lyase (EC 4.1.1.5), no gene assigned.
- dTDPglucose ⇌ dTDP-galactose in the cytosol. dTDPglucose 4-epimerase (EC 5.1.3.2), no gene assigned.
- H2O + GA2 → N-Acetyl-D-chondrosamine + LacCer in the cytosol. beta-D-Galactosyl-1,4-beta-D-glucosylceramide (EC 3.2.1.52), no gene assigned.
- NAD + (S,S)-2,3-Butanediol ⇌ NADH + H+ + (S)-Acetoin in the cytosol. (S,S)-Butane-2,3-diol:NAD+ oxidoreductase (EC 1.1.1.76), no gene assigned.
- H2O + N-Acetylmuramoyl-Ala ⇌ L-Alanine + N-Acetyl-D-muramoate in the cytosol. N-Acetylmuramoyl-Ala amidohydrolase (EC 3.5.1.28), no gene assigned.
- L-Alanine + GSH ⇌ Cys-Gly + 5-L-Glutamyl-L-alanine in the cytosol. g-glutamyltransferase (EC 2.3.2.2), no gene assigned.
- H2O + N-Acetylmuramoyl-Ala ⇌ L-Alanine + N-Acetylmuramate in the cytosol. N-Acetylmuramoyl-Ala amidohydrolase (EC 3.5.1.28), no gene assigned.
- H2O + Globoside → N-Acetyl-D-chondrosamine + Trihexosylceramide in the cytosol. Trihexosylceramide N-acetylhexosaminohydrolase (EC 3.2.1.52), no gene assigned.
- 3-Phospho-D-erythronate ⇌ H2O + Phosphoenol-4-deoxy-3-tetrulosonate in the cytosol. 3-Phospho-D-erythronate hydro-lyase (EC 4.2.1.11), no gene assigned.
- NADP + Phosphate + L-Glutamate1-semialdehyde ⇌ NADPH + L-Glutamyl 1-phosphate in the cytosol. (S)-4-Amino-5-oxopentanoate:NADP+ 5-oxidoreductase (EC 1.2.1.41), no gene assigned.
- NADH + H+ + Androstanolone → NAD + Androstan-3alpha,17beta-diol in the cytosol. Androstan-3alpha,17beta-diol:NAD+ oxidoreductase (EC 1.1.1.53), no gene assigned.
- H2O + Glycoprotein N-acetyl-D-glucosaminyl-phospho-D-mannose → N-Acetyl-D-glucosamine + Glycoprotein phospho-D-mannose in the cytosol. Glycoprotein-N-acetyl-D-glucosaminyl-phospho-D-mannose (EC 3.1.4.45), no gene assigned.
- H2O + 1-Alkenylglycerophosphocholine → H+ + Glycerophosphocholine + Alkenate in the cytosol. 1-(1-Alkenyl)-sn-glycero-3-phosphocholine acylhydrolase (EC 3.1.1.5), no gene assigned.
- H2O + ATP + Selenomethionine ⇌ Phosphate + PPi + Se-Adenosylselenomethionine in the cytosol. ATP:L-methione S-adenosyltransferase (EC 2.5.1.6), no gene assigned.
- NAD + 5beta-Cholestane-3alpha,7alpha,26-triol ⇌ NADH + H+ + 3alpha,7alpha-Dihydroxy-5beta-cholestan-26-al in the cytosol. rxn03282 (EC 1.1.1.1), no gene assigned.
- H2O + NAD + 3alpha,7alpha-Dihydroxy-5beta-cholestan-26-al → NADH + 2 H+ + 3alpha,7alpha-Dihydroxy-5beta-cholestanate in the cytosol. 3alpha,7alpha-Dihydroxy-5beta-cholestan-26-al:NAD+ oxidoreductase (EC 1.2.1.3), no gene assigned.
- ATP + Adenylylselenate ⇌ ADP + H+ + 3'-Phosphoadenylylselenate in the cytosol. ATP:adenylylsulfate 3'-phosphotransferase (EC 2.7.1.25), no gene assigned.
- H2O + Se-Adenosylselenohomocysteine ⇌ Adenosine + Selenohomocysteine in the cytosol. Se-Adenosylselenohomocysteine hydrolase (EC 3.3.1.1), no gene assigned.
- ATP + NH3 + Undecaprenyl-diphospho-N-acetylmuramoyl--N-acetylglucosamine-L-ala-D-glu-meso-2-6-diaminopimeloyl-D-ala-D-ala → ADP + Phosphate + H+ + Undecaprenyl-diphospho-N-acetylmuramoyl-(N-acetylglucosamine)-L-alanyl-D-glutaminyl-meso-2,6-diaminopimeloyl-D-alanyl-D-alanine in the cytosol. Undecaprenyl-diphospho-N-acetylmuramoyl-(N-acetylglucosamine)- (EC 6.3.1.2), no gene assigned.
- trans-3-Chloro-2-propene-1-ol → 2 H+ + 3-Chloroallyl aldehyde in the cytosol. rxn03548 (EC 1.1.1.1), no gene assigned.
- H2O + 3-Chloroallyl aldehyde → 3 H+ + cis-3-Chloroacrylic acid in the cytosol. ADPglucose:sn-glycerol-3-phosphate 2-beta-D-glucosyltransferase (EC 1.2.1.3), no gene assigned.
- cis-3-Chloro-2-propene-1-ol → 2 H+ + 3-Chloroallyl aldehyde in the cytosol. rxn03549 (EC 1.1.1.1), no gene assigned.
- Isopentenyldiphosphate + all-trans-Hexaprenyl diphosphate → PPi + all-trans-Heptaprenyl diphosphate in the cytosol. trans-hexaprenyltranstransferase (EC 2.5.1.30), no gene assigned.
- Undecaprenylphosphate + UDP-N-acetylmuramoyl-L-alanyl-D-glutamyl-L-lysyl-D-alanyl-D-alanine ⇌ UMP + N-acetylmuramoyl-L-alanyl-D-glutamyl-L-lysyl-D-alanyl-D-alanine-diphosphoundecaprenol in the cytosol. UDPMurAc(oyl-L-Ala-D-gamma-Glu-L-Lys-D-Ala-D-Ala):undecaprenyl- (EC 2.7.8.13), no gene assigned.
- UDP-N-acetylglucosamine + N-acetylmuramoyl-L-alanyl-D-glutamyl-L-lysyl-D-alanyl-D-alanine-diphosphoundecaprenol ⇌ UDP + Undecaprenyl-diphospho-N-acetylmuramoyl-(N-acetylglucosamine)-L-alanyl-D-glutamyl-L-lysyl-D-alanyl-D-alanine in the cytosol. UDP-N-acetylglucosamine-N-acetylmuramyl-(pentapeptide)pyrophosphoryl-undecaprenol N-acetylglucosamine transferase (EC 2.4.1.227), no gene assigned.
- ATP + NH3 + Undecaprenyl-diphospho-N-acetylmuramoyl-(N-acetylglucosamine)-L-alanyl-D-glutamyl-L-lysyl-D-alanyl-D-alanine → ADP + Phosphate + H+ + Undecaprenyl-diphospho-N-acetylmuramoyl-(N-acetylglucosamine)-L-alanyl-D-glutaminyl-L-lysyl-D-alanyl-D-alanine in the cytosol. Undecaprenyl-diphospho-N-acetylmuramoyl-(N-acetylglucosamine)- (EC 6.3.1.2), no gene assigned.
- NADP + (S)-3-Sulfolactate ⇌ NADPH + H+ + 3-Sulfopyruvate in the cytosol. (R)-2-Hydroxyacid:NADP+ oxidoreductase (EC 1.1.1.272), no gene assigned.
- NADH + 2 O2 + 2 NO → NAD + H+ + 2 Nitrate in the cytosol. nitric oxide, NAD(P)H2:oxygen oxidoreductase (EC 1.14.12.17), no gene assigned.
- NADPH + 2 O2 + 2 NO → NADP + H+ + 2 Nitrate in the cytosol. nitric oxide, NADPH2:oxygen oxidoreductase (EC 1.14.12.17), no gene assigned.
- NADPH + H+ + 2-Aminomalonate semialdehyde → NADP + L-Serine in the cytosol. L-serine:NADP+ 3-oxidoreductase (EC 1.1.1.276), no gene assigned.
- L-Serine + CDP-diacylglycerol → CMP + phosphatidylserine (Ecoli) in the cytosol. Phosphatidylserine syntase (Ecoli) (EC 2.7.8.8), no gene assigned.
- H+ + phosphatidylserine (Ecoli) → CO2 + Phosphatidylethanolamine (Ecoli) in the cytosol. Phosphatidylserine decarboxylase (Ecoli) (EC 4.1.1.65), no gene assigned.
- Isopentenyldiphosphate + all trans Decaprenyl diphosphate → PPi + Bactoprenyl diphosphate in the cytosol. di-trans,poly-cis-decaprenyl-diphosphate:isopentenyl-diphosphate (EC 2.5.1.31), no gene assigned.
- Undecaprenyl-diphospho-N-acetylmuramoyl--N-acetylglucosamine-L-ala-D-glu-meso-2-6-diaminopimeloyl-D-ala-D-ala + two linked disacharide pentapeptide murein units (uncrosslinked, middle of chain) ⇌ Bactoprenyl diphosphate + three linked disacharide pentapeptide murein units (uncrosslinked, middle of chain) in the cytosol. murein polymerizing transglycosylase 2 (three linked units), no gene assigned.
- three linked disacharide pentapeptide murein units (uncrosslinked, middle of chain) ⇌ 2 D-Alanine + three disacharide linked murein units (pentapeptide crosslinked tetrapeptide (A2pm->D-ala) tetrapeptide corsslinked tetrapeptide (A2pm->D-ala)) (middle of chain) in the cytosol. murein crosslinking transpeptidase 1A:(A2pm->D-ala) (periplasm), no gene assigned.